FMN biosynthesis in Deinococcus indicus

Class: Cofactor biosynthesis. Proteins placed by automatic annotation (unreviewed entries).

Sub-pathway: FMN from riboflavin (ATP route)
Step 1 of 1: riboflavin kinase (EC 2.7.1.26); FAD synthase (EC 2.7.7.2). Genes: CBQ26_18100 (A0A246BFH4)
  riboflavin + ATP = FMN + ADP + H(+) [RHEA:14357]
  FMN + ATP + H(+) = FAD + diphosphate [RHEA:17237]
